Butanoate metabolism in Bacillus akibai JCM 9157
Subsystem of EMBL GEMs Bacillus akibai JCM 9157, a genome-scale metabolic model of Bacillus akibai JCM 9157. It holds 3 reactions and 2 genes.
The model file names no subsystems; reactions are grouped by the subsystem or pathway that their identifiers have in BiGG, VMH, KEGG or MetaCyc, so a group may be only a fragment of its pathway.

reaction | equation | compartment | EC | gene rule | PMID
Butyrate kinase | ATP + Butyrate (n-C4:0) => ADP + Butanoyl phosphate | cytosol | 2.7.2.7 | - | -
Phosphate butyryltransferase | Butanoyl-CoA + Phosphate <=> CoA + Butanoyl phosphate | cytosol | 2.3.1.19 | WP_035661893.1 | -
HCO3 equilibration reaction | CO2 + H2O <=> H+ + Bicarbonate | cytosol | 4.2.1.1 | WP_035662748.1 (can also be spontaneous) | -

Genes: WP_035662748.1, WP_035661893.1